Nitrate reduction (assimilation) in Seonamhaeicola algicola

Class: Nitrogen metabolism. Proteins placed by automatic annotation (unreviewed entries).

Member: nitrite reductase (cytochrome; ammonia-forming) (EC 1.7.2.2). Genes: nrfA (FUA26_07230, A0A5C7AW98)
  6 Fe(III)-[cytochrome c] + NH4(+) + 2 H2O = 6 Fe(II)-[cytochrome c] + nitrite + 8 H(+) [RHEA:13089]
Other members. Genes: nirB (FUA26_00235, A0A5C7B1A7)
